Steroid biosynthesis in Psilopogon haemacephalus

Class: Lipid metabolism. Proteins placed by automatic annotation (unreviewed entries).

Other members. Genes: Cyp17a1 (PSIHAE_R13212, A0A7K9CHB1)
